5-phospho-alpha-D-ribose 1-diphosphate biosynthesis in Massilia atriviolacea

Class: Metabolic intermediate biosynthesis. Proteins placed by automatic annotation (unreviewed entries).

Sub-pathway: 5-phospho-alpha-D-ribose 1-diphosphate from D-ribose 5-phosphate (route I)
Step 1 of 1: ribose-phosphate diphosphokinase (EC 2.7.6.1). Genes: prs (EJB06_29465, A0A430HD05)
  D-ribose 5-phosphate + ATP = 5-phospho-alpha-D-ribose 1-diphosphate + AMP + H(+) [RHEA:15609]

Not placed at a step:
Member: phosphopentomutase (EC 5.4.2.7). Genes: deoB (EJB06_13645, A0A430HMD7)
  2-deoxy-alpha-D-ribose 1-phosphate = 2-deoxy-D-ribose 5-phosphate [RHEA:27658]
  alpha-D-ribose 1-phosphate = D-ribose 5-phosphate [RHEA:18793]
